Cysteine and methionine metabolism - Pseudoalteromonas rubra
KEGG pathway prr00270
Organism: Pseudoalteromonas rubra (Prokaryotes > Bacteria > other Gammaproteobacteria > Pseudoalteromonas)
The steps and any description are KEGG's general ones. This genome's genes are matched to them by orthology.
Class: Metabolism > Amino acid metabolism

Cysteine and methionine are sulfur-containing amino acids. Cysteine is synthesized from serine through different pathways in different organism groups. In bacteria and plants, cysteine is converted from serine (via acetylserine) by transfer of hydrogen sulfide. In animals, methionine-derived homocysteine is used as sulfur source and its condensation product with serine (cystathionine) is converted to cysteine. Cysteine is metabolized to pyruvate in multiple routes. Methionine is an essential amino acid, which animals cannot synthesize. In bacteria and plants, methionine is synthesized from aspartate. S-Adenosylmethionine (SAM), synthesized from methionine and ATP, is a methyl group donor in many important transfer reactions including DNA methylation for regulation of gene expression. SAM may also be used to regenerate methionine in the methionine salvage pathway.

Methionine biosynthesis, aspartate => homoserine => methionine (module M00017, complete in this genome):
Step 1: L-Aspartate => 4-Phospho-L-aspartate. ATP + L-Aspartate <=> ADP + 4-Phospho-L-aspartate (R00480, EC 2.7.2.4). Catalysed by aspartate kinase: AT705_04445, AT705_07635; bifunctional aspartokinase / homoserine dehydrogenase 1: thrA (AT705_07420); bifunctional aspartokinase / homoserine dehydrogenase 2: AT705_13030.
Step 2: 4-Phospho-L-aspartate => L-Aspartate 4-semialdehyde. L-Aspartate 4-semialdehyde + Orthophosphate + NADP+ <=> 4-Phospho-L-aspartate + NADPH + H+ (R02291, EC 1.2.1.11). Catalysed by aspartate-semialdehyde dehydrogenase: AT705_07135, AT705_22210.
Step 3: L-Aspartate 4-semialdehyde <=> L-Homoserine. L-Homoserine + NAD+ <=> L-Aspartate 4-semialdehyde + NADH + H+ (R01773, EC 1.1.1.3). Catalysed by bifunctional aspartokinase / homoserine dehydrogenase 1: thrA; bifunctional aspartokinase / homoserine dehydrogenase 2: AT705_13030. Alternatively: L-Homoserine + NADP+ <=> L-Aspartate 4-semialdehyde + NADPH + H+ (R01775, EC 1.1.1.3). Catalysed by bifunctional aspartokinase / homoserine dehydrogenase 1: thrA; bifunctional aspartokinase / homoserine dehydrogenase 2: AT705_13030.
Step 4: L-Homoserine <=> O-Succinyl-L-homoserine. Succinyl-CoA + L-Homoserine <=> CoA + O-Succinyl-L-homoserine (R01777, EC 2.3.1.46). Catalysed by homoserine O-succinyltransferase/O-acetyltransferase: AT705_17915.
Step 5: O-Succinyl-L-homoserine => L-Cystathionine. O-Succinyl-L-homoserine + L-Cysteine <=> L-Cystathionine + Succinate (R03260, EC 2.5.1.48). Catalysed by cystathionine gamma-synthase: AT705_13025.
Step 6: From the product of step 3: L-Homoserine => O-Phospho-L-homoserine. ATP + L-Homoserine <=> ADP + O-Phospho-L-homoserine (R01771, EC 2.7.1.39). Catalysed by homoserine kinase: AT705_07415.
Step 7: O-Phospho-L-homoserine => L-Cystathionine. Reaction R13363. No gene is listed for this step.
Step 8: L-Cystathionine => L-Homocysteine. L-Cystathionine + H2O <=> L-Homocysteine + Ammonia + Pyruvate (R01286, EC 4.4.1.13). Catalysed by cysteine-S-conjugate beta-lyase: AT705_01520.
Step 9: L-Homocysteine => L-Methionine. 5-Methyltetrahydrofolate + L-Homocysteine <=> Tetrahydrofolate + L-Methionine (R00946, EC 2.1.1.13). Catalysed by 5-methyltetrahydrofolate--homocysteine methyltransferase: metH (AT705_17925). Alternatively: 5-Methyltetrahydropteroyltri-L-glutamate + L-Homocysteine <=> Tetrahydropteroyltri-L-glutamate + L-Methionine (R04405, EC 2.1.1.14). Catalysed by 5-methyltetrahydropteroyltriglutamate--homocysteine methyltransferase: AT705_23225.

Cysteine biosynthesis, serine => cysteine (module M00021, complete in this genome):
Step 1: L-Serine <=> O-Acetyl-L-serine. L-Serine + Acetyl-CoA <=> O-Acetyl-L-serine + CoA (R00586, EC 2.3.1.30). Catalysed by serine O-acetyltransferase: cysE (AT705_09275).
Step 2: O-Acetyl-L-serine + Hydrogen sulfide => L-Cysteine. O-Acetyl-L-serine + Hydrogen sulfide <=> L-Cysteine + Acetate (R00897, EC 2.5.1.47). Catalysed by cysteine synthase: AT705_00440.

Methionine salvage pathway (module M00034, partly present):
Step 1: L-Methionine => S-Adenosyl-L-methionine. Orthophosphate + Diphosphate + S-Adenosyl-L-methionine <=> ATP + L-Methionine + H2O (R00177, EC 2.5.1.6). Catalysed by S-adenosylmethionine synthetase: AT705_06810, AT705_12560.
Step 2: S-Adenosyl-L-methionine => S-Adenosylmethioninamine. S-Adenosyl-L-methionine + H+ <=> S-Adenosylmethioninamine + CO2 (R00178, EC 4.1.1.50). Catalysed by S-adenosylmethionine decarboxylase: AT705_12440, AT705_13195.
Step 3: S-Adenosylmethioninamine => 5'-Methylthioadenosine. S-Adenosylmethioninamine + Putrescine <=> 5'-Methylthioadenosine + Spermidine (R01920, EC 2.5.1.16). Catalysed by spermidine synthase: AT705_10385, AT705_10625, AT705_11165, AT705_12435, AT705_19655.
Step 4: 5'-Methylthioadenosine => 5-Methylthio-D-ribose. 5'-Methylthioadenosine + H2O <=> Adenine + 5-Methylthio-D-ribose (R01401, EC 3.2.2.9). Catalysed by adenosylhomocysteine nucleosidase: AT705_09660.
Step 5: 5-Methylthio-D-ribose => S-Methyl-5-thio-D-ribose 1-phosphate. ATP + 5-Methylthio-D-ribose <=> ADP + S-Methyl-5-thio-D-ribose 1-phosphate (R04143, EC 2.7.1.100). Catalysed by 5-methylthioribose kinase: AT705_11415.
* Alternative to steps 4-5: 5'-Methylthioadenosine => S-Methyl-5-thio-D-ribose 1-phosphate. 5'-Methylthioadenosine + Orthophosphate <=> Adenine + S-Methyl-5-thio-D-ribose 1-phosphate (R01402, EC 2.4.2.28). Catalysed by purine-nucleoside/S-methyl-5'-thioadenosine phosphorylase / adenosine deaminase: AT705_06295.
Step 6: S-Methyl-5-thio-D-ribose 1-phosphate <=> S-Methyl-5-thio-D-ribulose 1-phosphate (R04420, EC 5.3.1.23). Catalysed by methylthioribose-1-phosphate isomerase: AT705_11410.
Step 7: S-Methyl-5-thio-D-ribulose 1-phosphate => 2,3-Diketo-5-methylthiopentyl-1-phosphate. S-Methyl-5-thio-D-ribulose 1-phosphate <=> 2,3-Diketo-5-methylthiopentyl-1-phosphate + H2O (R07392, EC 4.2.1.109). Catalysed by methylthioribulose-1-phosphate dehydratase: AT705_11395.
Step 8: 2,3-Diketo-5-methylthiopentyl-1-phosphate => 2-Hydroxy-3-keto-5-methylthiopentenyl-1-phosphate. Reaction R07393. No gene is listed for this step.
Step 9: 2-Hydroxy-3-keto-5-methylthiopentenyl-1-phosphate => 1,2-Dihydroxy-5-(methylthio)pent-1-en-3-one. Reaction R07394. No gene is listed for this step.
* Alternative to steps 8-9: 2,3-Diketo-5-methylthiopentyl-1-phosphate => 1,2-Dihydroxy-5-(methylthio)pent-1-en-3-one. 2,3-Diketo-5-methylthiopentyl-1-phosphate + H2O <=> 1,2-Dihydroxy-5-(methylthio)pent-1-en-3-one + Orthophosphate (R07395, EC 3.1.3.77). Catalysed by enolase-phosphatase E1: AT705_11400.
Step 10: 1,2-Dihydroxy-5-(methylthio)pent-1-en-3-one => 4-Methylthio-2-oxobutanoic acid. 1,2-Dihydroxy-5-(methylthio)pent-1-en-3-one + Oxygen <=> 4-Methylthio-2-oxobutanoic acid + Formate (R07364, EC 1.13.11.54). Catalysed by 1,2-dihydroxy-3-keto-5-methylthiopentene dioxygenase: AT705_11405.
Step 11: 4-Methylthio-2-oxobutanoic acid => L-Methionine. Reaction R07396 or R12507. No gene is listed for this step.

Further reactions:
* S-Adenosyl-L-homocysteine => S-Ribosyl-L-homocysteine. S-Adenosyl-L-homocysteine + H2O <=> S-Ribosyl-L-homocysteine + Adenine (R00194, EC 3.2.2.9). Catalysed by adenosylhomocysteine nucleosidase: AT705_09660.
* L-Methionine => Methanethiol. L-Methionine + H2O <=> Methanethiol + Ammonia + 2-Oxobutanoate (R00654, EC 4.4.1.11). Catalysed by methionine-gamma-lyase: AT705_16925.
* 1,2-Dihydroxy-5-(methylthio)pent-1-en-3-one => 3-(Methylthio)propanoate. 1,2-Dihydroxy-5-(methylthio)pent-1-en-3-one + Oxygen <=> 3-(Methylthio)propanoate + Formate + CO (R07363, EC 1.13.11.53). Catalysed by 1,2-dihydroxy-3-keto-5-methylthiopentene dioxygenase: AT705_11405.
* L-Homoserine => O-Acetyl-L-homoserine. Acetyl-CoA + L-Homoserine <=> CoA + O-Acetyl-L-homoserine (R01776, EC 2.3.1.31). Catalysed by homoserine O-succinyltransferase/O-acetyltransferase: AT705_17915.
* O-Acetyl-L-homoserine => L-Homocysteine. O-Acetyl-L-homoserine + Thiosulfate + Thioredoxin + H+ <=> L-Homocysteine + Sulfite + Thioredoxin disulfide + Acetate (R02026). Catalysed by cystathionine gamma-synthase: AT705_13025.
* O-Acetyl-L-homoserine => L-Cystathionine. O-Acetyl-L-homoserine + L-Cysteine <=> L-Cystathionine + Acetate (R03217, EC 2.5.1.48). Catalysed by cystathionine gamma-synthase: AT705_13025.
* O-Succinyl-L-homoserine => 2-Oxobutanoate. O-Succinyl-L-homoserine + H2O <=> 2-Oxobutanoate + Succinate + Ammonia (R00999, EC 2.5.1.48). Catalysed by cystathionine gamma-synthase: AT705_13025.
* 2-Oxobutanoate <=> (S)-2-Aminobutanoate. (S)-2-Aminobutanoate + 2-Oxoglutarate <=> 2-Oxobutanoate + L-Glutamate (R10991, EC 2.6.1.42). Catalysed by branched-chain amino acid aminotransferase: AT705_10555.
* (S)-2-Aminobutanoate => gamma-L-Glutamyl-L-2-aminobutyrate. ATP + L-Glutamate + (S)-2-Aminobutanoate <=> ADP + Orthophosphate + gamma-L-Glutamyl-L-2-aminobutyrate (R10993, EC 6.3.2.2). Catalysed by glutamate---cysteine ligase: AT705_06280.
* O-Succinyl-L-homoserine => L-Homocysteine. O-Succinyl-L-homoserine + Hydrogen sulfide <=> L-Homocysteine + Succinate (R01288, EC 2.5.1.48). Catalysed by cystathionine gamma-synthase: AT705_13025.
* L-Cysteine <=> Pyruvate. L-Cysteine + H2O <=> Hydrogen sulfide + Pyruvate + Ammonia (R00782, EC 4.4.1.13). Catalysed by cysteine-S-conjugate beta-lyase: AT705_01520.
* 3-Sulfino-L-alanine => 3-Sulfinylpyruvate. 3-Sulfino-L-alanine + 2-Oxoglutarate <=> 3-Sulfinylpyruvate + L-Glutamate (R02619, EC 2.6.1.1). Catalysed by aspartate aminotransferase: AT705_06175.
* Mercaptopyruvate => Pyruvate. Mercaptopyruvate + Thioredoxin <=> Hydrogen sulfide + Pyruvate + Thioredoxin disulfide (R03105, EC 2.8.1.2). Catalysed by thiosulfate/3-mercaptopyruvate sulfurtransferase: AT705_14355.
* L-Cysteine <=> Mercaptopyruvate. L-Cysteine + 2-Oxoglutarate <=> Mercaptopyruvate + Glutamate (R00896, EC 2.6.1.1). Catalysed by aspartate aminotransferase: AT705_06175.
* L-Cysteate <=> 3-Sulfopyruvate. L-Cysteate + 2-Oxoglutarate <=> 3-Sulfopyruvate + L-Glutamate (R02433, EC 2.6.1.1). Catalysed by aspartate aminotransferase: AT705_06175.
* L-Cysteine <=> D-Cysteine (R00903, EC 5.1.1.10). Catalysed by amino-acid racemase: AT705_21195.
* L-Cystine => Thiocysteine. L-Cystine + H2O <=> Pyruvate + Ammonia + Thiocysteine (R02408, EC 4.4.1.13). Catalysed by cysteine-S-conjugate beta-lyase: AT705_01520.
* L-Serine => Dehydroalanine. L-Serine <=> Dehydroalanine + H2O (R00590, EC 4.3.1.17). Catalysed by L-serine dehydratase: AT705_04915.
* O-Phospho-L-serine <=> 3-Phosphonooxypyruvate. O-Phospho-L-serine + 2-Oxoglutarate <=> 3-Phosphonooxypyruvate + L-Glutamate (R04173, EC 2.6.1.52). Catalysed by phosphoserine aminotransferase: AT705_03340.
* 3-Phosphonooxypyruvate <=> 3-Phospho-D-glycerate. 3-Phospho-D-glycerate + NAD+ <=> 3-Phosphonooxypyruvate + NADH + H+ (R01513, EC 1.1.1.95). Catalysed by D-3-phosphoglycerate dehydrogenase / 2-oxoglutarate reductase: AT705_15810.
* O-Phospho-L-serine => L-Cysteine. O-Phospho-L-serine + Hydrogen sulfide <=> L-Cysteine + Orthophosphate (R07274, EC 2.5.1.47). Catalysed by cysteine synthase: AT705_00440.
* L-Methionine S-oxide => L-Methionine. L-Methionine + Thioredoxin disulfide + H2O <=> L-Methionine S-oxide + Thioredoxin (R02025, EC 1.8.4.14). Catalysed by L-methionine (R)-S-oxide reductase: AT705_01870, AT705_06180.
* (2R)-3-Sulfolactate <=> 3-Sulfopyruvate. (2R)-3-Sulfolactate + NAD+ <=> 3-Sulfopyruvate + NADH + H+ (R07136, EC 1.1.1.37). Catalysed by malate dehydrogenase: AT705_15805.

Modules complete in this genome:
* Cysteine biosynthesis, serine => cysteine (M00021)
* Methionine biosynthesis, aspartate => homoserine => methionine (M00017)
